A KEGG organism pathway
Organism: Mumia sp. ZJ1417 (Prokaryotes > Bacteria > Actinomycetota > Mumia)
Projected from a reference pathway through KEGG orthologs, so not all of it need apply to this organism.

Reactions
  2-Oxo-2,3-dihydrofuran-5-acetate => 3-Oxoadipate. 2-Oxo-2,3-dihydrofuran-5-acetate + H2O <=> 3-Oxoadipate (R02991, EC 3.1.1.24). Catalysed by 3-oxoadipate enol-lactonase: H4N58_13265; 3-oxoadipate enol-lactonase / 4-carboxymuconolactone decarboxylase: pcaC (H4N58_00590).
  Cyclohexane-1-carboxylate => trans-4-Hydroxycyclohexanecarboxylate. Cyclohexane-1-carboxylate + 2 Reduced ferredoxin + Oxygen + 2 H+ <=> trans-4-Hydroxycyclohexanecarboxylate + 2 Oxidized ferredoxin + H2O (R13327, EC 1.14.15.40). Catalysed by 3-phenylpropionate/trans-cinnamate dioxygenase ferredoxin reductase component: H4N58_05730.
  3-Oxoadipate => 3-Oxoadipyl-CoA. Succinyl-CoA + 3-Oxoadipate <=> Succinate + 3-Oxoadipyl-CoA (R02990, EC 2.8.3.6). Catalysed by 3-oxoadipate CoA-transferase, alpha subunit: H4N58_00600; 3-oxoadipate CoA-transferase, beta subunit: H4N58_00605.
  3-Oxoadipyl-CoA => Succinyl-CoA + Acetyl-CoA. Succinyl-CoA + Acetyl-CoA <=> CoA + 3-Oxoadipyl-CoA (R00829, EC 2.3.1.16). Catalysed by acetyl-CoA acyltransferase: H4N58_19865.
  3,4-Dihydroxybenzoate => 3-Carboxy-cis,cis-muconate. 3,4-Dihydroxybenzoate + Oxygen <=> 3-Carboxy-cis,cis-muconate (R01631, EC 1.13.11.3). Catalysed by protocatechuate 3,4-dioxygenase, alpha subunit: pcaG (H4N58_00580); protocatechuate 3,4-dioxygenase, beta subunit: pcaH (H4N58_00575).
  3-Carboxy-cis,cis-muconate => 2-Carboxy-2,5-dihydro-5-oxofuran-2-acetate. 2-Carboxy-2,5-dihydro-5-oxofuran-2-acetate <=> 3-Carboxy-cis,cis-muconate (R03307, EC 5.5.1.2). Catalysed by 3-carboxy-cis,cis-muconate cycloisomerase: H4N58_00585.
  2-Carboxy-2,5-dihydro-5-oxofuran-2-acetate <=> 2-Oxo-2,3-dihydrofuran-5-acetate. 2-Carboxy-2,5-dihydro-5-oxofuran-2-acetate <=> 2-Oxo-2,3-dihydrofuran-5-acetate + CO2 (R03470, EC 4.1.1.44). Catalysed by 4-carboxymuconolactone decarboxylase: H4N58_13875; 3-oxoadipate enol-lactonase / 4-carboxymuconolactone decarboxylase: pcaC.
  Parapyruvate => Pyruvate. Parapyruvate <=> 2 Pyruvate (R00008, EC 4.1.3.17). Catalysed by 4-hydroxy-4-methyl-2-oxoglutarate aldolase: H4N58_01860.
  4-Hydroxybenzoate <=> 3,4-Dihydroxybenzoate. 4-Hydroxybenzoate + Oxygen + NADPH + H+ <=> 3,4-Dihydroxybenzoate + NADP+ + H2O (R01298, EC 1.14.13.2). Catalysed by p-hydroxybenzoate 3-monooxygenase: H4N58_00565.
  Pimeloyl-CoA => 6-Carboxyhex-2-enoyl-CoA. Pimeloyl-CoA + NAD+ <=> 6-Carboxyhex-2-enoyl-CoA + NADH + H+ (R05311, EC 1.3.1.62). Catalysed by pimeloyl-CoA dehydrogenase large subunit: H4N58_00495; pimeloyl-CoA dehydrogenase small subunit: H4N58_00500.
  3-Hydroxypimeloyl-CoA => 3-Oxopimeloyl-CoA. 3-Hydroxypimeloyl-CoA + NAD+ <=> 3-Oxopimeloyl-CoA + NADH + H+ (R05305, EC 1.1.1.35). Catalysed by 3-hydroxyacyl-CoA dehydrogenase / enoyl-CoA hydratase / 3-hydroxybutyryl-CoA epimerase: H4N58_03155, H4N58_19105.
  3-Oxopimeloyl-CoA => Glutaryl-CoA. 3-Oxopimeloyl-CoA + CoA <=> Glutaryl-CoA + Acetyl-CoA (R05586, EC 2.3.1.16). Catalysed by acetyl-CoA acyltransferase: H4N58_19865.
  Glutaryl-CoA => Crotonoyl-CoA. Glutaryl-CoA + Electron-transferring flavoprotein <=> Crotonoyl-CoA + Reduced electron-transferring flavoprotein + CO2 (R02488, EC 1.3.8.6). Catalysed by glutaryl-CoA dehydrogenase: H4N58_09880.
  Crotonoyl-CoA => (S)-3-Hydroxybutanoyl-CoA. (S)-3-Hydroxybutanoyl-CoA <=> Crotonoyl-CoA + H2O (R03026, EC 4.2.1.17). Catalysed by enoyl-CoA hydratase: H4N58_13480; 3-hydroxyacyl-CoA dehydrogenase / enoyl-CoA hydratase / 3-hydroxybutyryl-CoA epimerase: H4N58_03155, H4N58_19105.
  (S)-3-Hydroxybutanoyl-CoA => Acetoacetyl-CoA. (S)-3-Hydroxybutanoyl-CoA + NADP+ <=> Acetoacetyl-CoA + NADPH + H+ (R01976, EC 1.1.1.157). Catalysed by 3-hydroxybutyryl-CoA dehydrogenase: H4N58_02000, H4N58_05830, H4N58_06025.
  Acetoacetyl-CoA => Acetyl-CoA. 2 Acetyl-CoA <=> CoA + Acetoacetyl-CoA (R00238, EC 2.3.1.16, 2.3.1.9). Catalysed by acetyl-CoA C-acetyltransferase: H4N58_03160, H4N58_06120, H4N58_11095, H4N58_13590, H4N58_19110; acetyl-CoA acyltransferase: H4N58_19865.
  (1E)-4-Oxobut-1-ene-1,2,4-tricarboxylate => 4-Carboxy-4-hydroxy-2-oxoadipate. 4-Carboxy-4-hydroxy-2-oxoadipate <=> (1E)-4-Oxobut-1-ene-1,2,4-tricarboxylate + H2O (R04478, EC 4.2.1.83). Catalysed by 4-oxalomesaconate hydratase: H4N58_01855.
  4-Carboxy-4-hydroxy-2-oxoadipate <=> Oxaloacetate + Pyruvate (R00350, EC 4.1.3.17). Catalysed by 4-hydroxy-4-methyl-2-oxoglutarate aldolase: H4N58_01860.
  (1E)-4-Oxobut-1-ene-1,2,4-tricarboxylate <=> (1E,3E)-4-Hydroxybuta-1,3-diene-1,2,4-tricarboxylate (R07839, EC 5.3.2.8). Catalysed by 4-oxalomesaconate tautomerase: H4N58_01865.

This pathway is Benzoate degradation - Mumia sp. ZJ1417.
KEGG pathway muz00362
Class: Metabolism > Xenobiotics biodegradation and metabolism
